Organism: Levilactobacillus paucivorans. Proteins placed by automatic annotation (unreviewed entries).

Member: tRNA (guanine(46)-N(7))-methyltransferase (EC 2.1.1.33). Genes: trmB (IV54_GL000627, A0A0R2LLP4)
  guanosine(46) in tRNA + S-adenosyl-L-methionine = N(7)-methylguanosine(46) in tRNA + S-adenosyl-L-homocysteine [RHEA:42708]

Pathway: N(7)-methylguanine-tRNA biosynthesis (trna modification) in Levilactobacillus paucivorans.
